Organism: Micromonospora parathelypteridis. Proteins placed by automatic annotation (unreviewed entries).

Sub-pathway: pyridoxal 5'-phosphate from pyridoxine 5'-phosphate
Step 1 of 1: pyridoxal 5'-phosphate synthase (EC 1.4.3.5). Genes: pdxH (HNR20_003269, A0A840VY02)
  pyridoxine 5'-phosphate + O2 = pyridoxal 5'-phosphate + H2O2 [RHEA:15149]
  pyridoxamine 5'-phosphate + O2 + H2O = pyridoxal 5'-phosphate + H2O2 + NH4(+) [RHEA:15817]

Pathway: pyridoxal 5'-phosphate salvage (cofactor metabolism) in Micromonospora parathelypteridis.
